Organism: Mus musculus
Source: Rat Genome Database disease ontology annotations
Evidence codes: ISO sequence orthology

Genes annotated directly (5):
- Atrx (ATRX, chromatin remodeler): ISO from ClinVar PMID:24705251
- Dicer1 (dicer 1, ribonuclease type III): ISO from ClinVar PMID:25741868
- Pot1a (protection of telomeres 1A): ISO from ClinVar PMID:25741868
- Fgfr1 (fibroblast growth factor receptor 1): ISO from ClinVar PMID:27993330
- Kras (Kras proto-oncogene, GTPase): ISO from ClinVar PMID:15696205

Disease: high-grade astrocytoma with piloid features
An anaplastic astrocytoma that is characterized by high-grade piloid and/or glioblastoma-like histological features. It may occur anywhere in the central nervous system but most often arises in the posterior fossa.
Identifier: DOID:0081304
Parent terms: is a anaplastic astrocytoma
